One subsystem of Gut microbiome atlas model msp_0740, a genome-scale metabolic model of unclassified Lachnospiraceae (metagenomic species pangenome msp_0740): 51 reactions.
The model file names no subsystems; reactions are grouped by the subsystem or pathway that their identifiers have in BiGG, VMH, KEGG or MetaCyc, so a group may be only a fragment of its pathway.

- H2O + CMP <-> ribose-5-phosphate + Cytosine in the cytosol. Cytidine-5'-monophosphate phosphoribo(deoxyribo)hydrolase (EC 3.2.2.10), no gene assigned.
- Uracil + ribose-5-phosphate -> H2O + Pseudouridine 5'-phosphate in the cytosol. Uracil hydro-lyase (adding D-ribose 5-phosphate) (EC 4.2.1.70), no gene assigned.
- H2O + Cytidine <-> D-Ribose + Cytosine in the cytosol. Cytidine ribohydrolase (EC 3.2.2.8), no gene assigned.
- Phosphate + H+ + Cytidine <-> Cytosine + Ribose 1-phosphate in the cytosol. Cytidine:orthophosphate alpha-D-ribosyltransferase (EC 2.4.2.2), no gene assigned.
- Phosphate + H+ + Uridine <-> Uracil + Ribose 1-phosphate in the cytosol. Uridine:orthophosphate ribosyltransferase (EC 2.4.2.2, 2.4.2.3), no gene assigned.
- Uracil + PRPP -> PPi + UMP in the cytosol. UMP:pyrophosphate phosphoribosyltransferase (EC 2.4.2.9), no gene assigned.
- ATP + UMP <-> ADP + UDP in the cytosol. ATP:nucleoside-phosphate phosphotransferase (EC 2.7.4.4, 2.7.4.14, 2.7.4.22, 2.7.4.-), no gene assigned.
- H2O + UMP -> Phosphate + H+ + Uridine in the cytosol. Uridine 5'-monophosphate phosphohydrolase (EC 3.1.3.5, 3.1.3.5), no gene assigned.
- ATP + Uridine -> ADP + UMP in the cytosol. ATP:uridine 5'-phosphotransferase (EC 2.7.1.48), no gene assigned.
- H+ + Orotidylic acid <-> CO2 + UMP in the cytosol. Orotidine-5'-phosphate carboxy-lyase (EC 4.1.1.23), no gene assigned.
- UTP + Uridine -> UDP + UMP in the cytosol. UTP:uridine 5'-phosphotransferase (EC 2.7.1.48), no gene assigned.
- GTP + Uridine -> GDP + UMP in the cytosol. GTP:uridine 5'-phosphotransferase (EC 2.7.1.48), no gene assigned.
- ITP + Uridine -> IDP + UMP in the cytosol. ITP:uridine 5'-phosphotransferase (EC 2.7.1.48), no gene assigned.
- dGTP + Uridine -> UMP + dGDP in the cytosol. dGTP:uridine 5'-phosphotransferase (EC 2.7.1.48), no gene assigned.
- Uridine + dUTP -> UMP + dUDP in the cytosol. dUTP:uridine 5'-phosphotransferase (EC 2.7.1.48), no gene assigned.
- ATP + dUMP <-> ADP + dUDP in the cytosol. ATP:dTMP phosphotransferase (EC 2.7.4.4, 2.7.4.9), no gene assigned.
- Phosphate + H+ + Deoxyuridine <-> Uracil + deoxyribose-1-phosphate in the cytosol. deoxyuridine:orthophosphate 2-deoxy-D-ribosyltransferase (EC 2.4.2.1, 2.4.2.4, 2.4.2.23, 2.4.2.2), no gene assigned.
- Phosphate + H+ + Thymidine <-> Thymine + deoxyribose-1-phosphate in the cytosol. Thymidine:orthophosphate deoxyribosyltransferase (EC 2.4.2.4), no gene assigned.
- H2O + CMP -> Phosphate + H+ + Cytidine in the cytosol. Cytidine-5'-monophosphate phosphohydrolase (EC 3.1.3.5, 3.1.3.5), no gene assigned.
- ATP + Cytidine -> ADP + CMP in the cytosol. ATP:cytidine 5'-phosphotransferase (EC 2.7.1.48), no gene assigned.
- UTP + Cytidine -> UDP + CMP in the cytosol. UTP:cytidine 5'-phosphotransferase (EC 2.7.1.48), no gene assigned.
- GTP + Cytidine -> GDP + CMP in the cytosol. GTP:cytidine 5'-phosphotransferase (EC 2.7.1.48), no gene assigned.
- ITP + Cytidine -> CMP + IDP in the cytosol. ITP:cytidine 5'-phosphotransferase (EC 2.7.1.48), no gene assigned.
- H2O + H+ + Cytidine -> NH3 + Uridine in the cytosol. Cytidine aminohydrolase (EC 3.5.4.5), no gene assigned.
- dGTP + Cytidine -> CMP + dGDP in the cytosol. dGTP:cytidine 5'-phosphotransferase (EC 2.7.1.48), no gene assigned.
- dUTP + Cytidine -> CMP + dUDP in the cytosol. dUTP:cytidine 5'-phosphotransferase (EC 2.7.1.48), no gene assigned.
- ATP + CMP <-> ADP + CDP in the cytosol. ATP:CMP phosphotransferase (EC 2.7.4.14), no gene assigned.
- H2O + 2 ATP + L-Glutamine + H2CO3 -> 2 ADP + Phosphate + L-Glutamate + H+ + Carbamoylphosphate in the cytosol. Carbon-dioxide:L-glutamine amido-ligase (ADP-forming, (EC 6.3.5.5), no gene assigned.
- L-Aspartate + Carbamoylphosphate -> Phosphate + 2 H+ + N-Carbamoyl-L-aspartate in the cytosol. Carbamoyl-phosphate:L-aspartate carbamoyltransferase (EC 2.1.3.2), no gene assigned.
- H2O + S-Dihydroorotate <-> H+ + N-Carbamoyl-L-aspartate in the cytosol. (S)-Dihydroorotate amidohydrolase (EC 3.5.2.3), no gene assigned.
- H2O + UppppU -> UTP + UMP in the cytosol. P1,P4-Bis(5'-nucleosyl)-tetraphosphate nucleotidohydrolase (EC 3.6.1.17), no gene assigned.
- ATP + NH3 + UTP <-> ADP + Phosphate + CTP + 2 H+ in the cytosol. UTP:ammonia ligase(ADP-forming) (EC 6.3.4.2), no gene assigned.
- H2O + ATP + L-Glutamine + UTP -> ADP + Phosphate + L-Glutamate + CTP + 2 H+ in the cytosol. UTP:ammonia ligase(ADP-forming) (EC 6.3.4.2), no gene assigned.
- UTP + trdrd -> H2O + dUTP + trdox in the cytosol. Ribonucleotide reductase: UTP (EC 1.17.4.2), no gene assigned.
- H2O + dUTP -> PPi + dUMP in the cytosol. dUTP nucleotidohydrolase (EC 3.6.1.19, 3.6.1.23), no gene assigned.
- H2O + dUMP -> Phosphate + H+ + Deoxyuridine in the cytosol. 5'-nucleotidase (dUMP) (EC 3.1.3.5, 3.1.3.5), no gene assigned.
- ATP + Deoxyuridine -> ADP + dUMP in the cytosol. ATP:deoxyuridine 5'-phosphotransferase (EC 2.7.1.21), no gene assigned.
- NADH + H+ + Orotate -> NAD + S-Dihydroorotate in the cytosol. (S)-Dihydroorotate:(acceptor) oxidoreductase (EC 1.3.1.14, 1.3.99.11, 1.3.3.2), no gene assigned.
- PRPP + Orotate -> PPi + Orotidylic acid in the cytosol. Orotidine-5'-phosphate:pyrophosphate phosphoribosyltransferase (EC 2.4.2.10), no gene assigned.
- ATP + dTMP <-> ADP + dTDP in the cytosol. ATP:dTMP phosphotransferase (EC 2.7.4.12, 2.7.4.9), no gene assigned.
- H2O + Hydrouracil -> H+ + 3-Ureidopropanoate in the cytosol. 5,6-Dihydrouracil amidohydrolase (EC 3.5.2.2), no gene assigned.
- H2O + 2 H+ + 3-Ureidopropanoate -> CO2 + NH3 + beta-Alanine in the cytosol. N-Carbamoyl-beta-alanine amidohydrolase (EC 3.5.1.6), no gene assigned.
- H2O + H+ + Deoxycytidine -> NH3 + Deoxyuridine in the cytosol. Deoxycytidine aminohydrolase (EC 3.5.4.14, 3.5.4.5), no gene assigned.
- H2O + Dihydrothymine -> H+ + 3-Ureidoisobutyrate in the cytosol. 5,6-Dihydrothymine amidohydrolase (EC 3.5.2.2), no gene assigned.
- H2O + 2 H+ + 3-Ureidoisobutyrate -> CO2 + NH3 + 3-Aminoisobutanoate in the cytosol. 3-Ureidoisobutyrate amidohydrolase (EC 3.5.1.6), no gene assigned.
- ATP + Pseudouridine -> ADP + Pseudouridine 5'-phosphate in the cytosol. ATP:pseudouridine 5'-phosphotransferase (EC 2.7.1.83), no gene assigned.
- H2O + 2',3'-Cyclic UMP -> 3'-UMP in the cytosol. 2',3'-Cyclic UMP 3'-nucleotidohydrolase (EC 3.1.4.16), no gene assigned.
- H2O + 3'-UMP -> Phosphate + H+ + Uridine in the cytosol. Uridine 3'-monophosphate phosphohydrolase (EC 3.1.3.6), no gene assigned.
- H2O + 2',3'-Cyclic CMP -> 3'-CMP in the cytosol. 2',3'-Cyclic CMP 3'-nucleotidohydrolase (EC 3.1.4.16), no gene assigned.
- H2O + 3'-CMP -> Phosphate + H+ + Cytidine in the cytosol. Cytidine 3'-phosphate phosphohydrolase (EC 3.1.3.6), no gene assigned.
- NADP + trdrd -> NADPH + H+ + trdox in the cytosol. TRDR (EC 1.6.4.5, 1.8.1.9), no gene assigned.

Subsystem: Pyrimidine metabolism